EMBL GEMs Lentisphaera araneosa HTCC2155: Alanine and Aspartate Metabolism
Organism: Lentisphaera araneosa HTCC2155
5 reactions and 6 genes.
The model file names no subsystems; reactions are grouped by the subsystem or pathway that their identifiers have in BiGG, VMH, KEGG or MetaCyc, so a group may be only a fragment of its pathway.

1. Alanine racemase, EC 5.1.1.1
   L-Alanine <-> D-Alanine  (cytosol)
   Genes: WP_083799971.1

2. L-alanine transaminase, EC 2.6.1.2
   2-Oxoglutarate + L-Alanine <-> L-Glutamate + Pyruvate  (cytosol)
   Genes: WP_007277393.1

3. Aspartate transaminase, EC 2.6.1.1
   2-Oxoglutarate + L-Aspartate <-> L-Glutamate + Oxaloacetate  (cytosol)
   Genes: WP_007277393.1 or WP_007281311.1

4. E L-alanine-alpha-keto acid aminotransferase, EC 2.6.1.12
   L-Alanine + Oxaloacetate <-> L-Aspartate + Pyruvate  (cytosol)
   Genes: WP_007280085.1

5. Asparagine synthase (glutamine-hydrolysing), EC 6.3.5.4
   L-Aspartate + ATP + L-Glutamine + H2O -> AMP + L-Asparagine + L-Glutamate + H+ + Diphosphate  (cytosol)
   Genes: WP_007278261.1 or WP_007280511.1

Genes: WP_083799971.1, WP_007277393.1, WP_007278261.1, WP_007280511.1, WP_007281311.1, WP_007280085.1